# Coenzyme metabolism > tetrahydrofolate metabolism > tetrahydrofolate (THF) interconversions > bifunctional 5,10-methylene-THF dehydrogenase and 5,10-methenyl-THF cyclohydrolase

Organism: Lotus japonicus
Source: MapMan bin assignment (PLAZA 5.0)

Genes assigned to this bin (7):
Lj3g0013292, Lj1g0016182, Lj3g0007310, Lj4g0019550, Lj1g0025280, Lj1g0012337, Lj1g0025392

Identifier: 7.5.7.2
Parent bin: Coenzyme metabolism > tetrahydrofolate metabolism > tetrahydrofolate (THF) interconversions
